Streptomycin biosynthesis - Escherichia sp. E4742
KEGG pathway esz00521
Organism: Escherichia sp. E4742 (Prokaryotes > Bacteria > Enterobacteria > Escherichia)
The steps and any description are KEGG's general ones. This genome's genes are matched to them by orthology.
Class: Metabolism > Biosynthesis of other secondary metabolites

[dTDP-L-Rha biosynthesis, Glc-1P => dTDP-L-Rha (module M00793, complete in this genome)]
(1) D-Glucose 1-phosphate => dTDP-glucose. dTTP + D-Glucose 1-phosphate <=> Diphosphate + dTDP-glucose (R02328, EC 2.7.7.24). Catalysed by glucose-1-phosphate thymidylyltransferase: rfbA (FEM44_00050).
(2) dTDP-glucose => dTDP-4-oxo-6-deoxy-D-glucose. dTDP-glucose <=> dTDP-4-oxo-6-deoxy-D-glucose + H2O (R06513, EC 4.2.1.46). Catalysed by dTDP-glucose 4,6-dehydratase: rfbB (FEM44_00060).
(3) dTDP-4-oxo-6-deoxy-D-glucose <=> dTDP-4-dehydro-beta-L-rhamnose (R06514, EC 5.1.3.13). Catalysed by dTDP-4-dehydrorhamnose 3,5-epimerase: rfbC (FEM44_00020).
(4) dTDP-4-dehydro-beta-L-rhamnose => dTDP-L-rhamnose. dTDP-L-rhamnose + NADP+ <=> dTDP-4-dehydro-beta-L-rhamnose + NADPH + H+ (R02777, EC 1.1.1.133). Catalysed by dTDP-4-dehydrorhamnose reductase: rfbD (FEM44_00055).

[Further reactions]
D-Glucose 1-phosphate <=> D-Glucose 6-phosphate (R08639, EC 5.4.2.2). Catalysed by phosphoglucomutase: FEM44_17850.
1D-myo-Inositol 3-phosphate => myo-Inositol. 1D-myo-Inositol 3-phosphate + H2O <=> myo-Inositol + Orthophosphate (R01187, EC 3.1.3.25). Catalysed by myo-inositol-1(or 4)-monophosphatase: suhB (FEM44_02655).
D-Glucose => D-Glucose 6-phosphate. ATP + D-Glucose <=> ADP + D-Glucose 6-phosphate (R00299, EC 2.7.1.2). Catalysed by glucokinase: FEM44_01990.

[Modules complete in this genome]
dTDP-L-Rha biosynthesis, Glc-1P => dTDP-L-Rha (M00793)
